One subsystem of 16bestgem Fucus serratus MALE, a genome-scale metabolic model of Fucus serratus: 3 reactions and 15 genes.

1. (R)-S-Lactoylglutathione methylglyoxal-lyase (isomerizing)
   (R)-S-lactoylglutathione <-> methylglyoxal + glutathione  (cytosol)
   Genes: (F_serratus_M_contig1584_3897_1) or (F_serratus_M_contig566_15987_1) or (F_serratus_M_contig180_4953_1) or (F_serratus_M_contig13_2198_1) or (F_serratus_M_contig13_2198_1 and F_serratus_M_contig180_4953_1) or (F_serratus_M_contig137_2700_1) or (F_serratus_M_contig1199_1520_1) or (F_serratus_M_contig578_16194_1)

2. S-(2-Hydroxyacyl)glutathione hydrolase
   (R)-S-lactoylglutathione + H2O -> H+ + glutathione + (R)-lactate  (cytosol)
   Genes: (F_serratus_M_contig32_10337_1 and F_serratus_M_contig341_10946_1) or (F_serratus_M_contig67_17714_1) or (F_serratus_M_contig149_3353_1)

3. D-lactate dehydrogenase (cytochrome)
   (R)-lactate + 2 an oxidized c-type cytochrome -> pyruvate + 2 a reduced c-type cytochrome + 2 H+  (cytosol)
   Genes: (F_serratus_M_contig98_21089_1) or (F_serratus_M_contig2049_6227_1) or (F_serratus_M_contig221_6884_1) or (F_serratus_M_contig1811_5034_1)

Genes: F_serratus_M_contig98_21089_1, F_serratus_M_contig2049_6227_1, F_serratus_M_contig221_6884_1, F_serratus_M_contig1811_5034_1, F_serratus_M_contig1584_3897_1, F_serratus_M_contig566_15987_1, F_serratus_M_contig180_4953_1, F_serratus_M_contig13_2198_1, F_serratus_M_contig137_2700_1, F_serratus_M_contig1199_1520_1, F_serratus_M_contig578_16194_1, F_serratus_M_contig32_10337_1, F_serratus_M_contig341_10946_1, F_serratus_M_contig67_17714_1, F_serratus_M_contig149_3353_1

Subsystem: PWY-5386-1